A KEGG organism pathway
Organism: Corynebacterium cystitidis (Prokaryotes > Bacteria > Actinomycetota > Corynebacterium)
The steps and any description are KEGG's general ones. This genome's genes are matched to them by orthology.

Reactions
* L-Alanine <=> D-Alanine (R00401, EC 5.1.1.1). Catalysed by alanine racemase: alr (SAMEA4530656_1958).
* D-Alanine => D-Alanyl-D-alanine. ATP + 2 D-Alanine <=> ADP + Orthophosphate + D-Alanyl-D-alanine (R01150, EC 6.3.2.4). Catalysed by D-alanine-D-alanine ligase: ddl (SAMEA4530656_1238).
* D-Glutamine => D-Glutamate. D-Glutamine + H2O <=> D-Glutamate + Ammonia (R01579, EC 3.5.1.2). Catalysed by glutaminase: glsA1_1 (SAMEA4530656_2479), glsA1_2 (SAMEA4530656_2480).
* D-Glutamate => UDP-N-acetylmuramoyl-L-alanyl-D-glutamate. ATP + UDP-N-acetylmuramoyl-L-alanine + D-Glutamate <=> ADP + Orthophosphate + UDP-N-acetylmuramoyl-L-alanyl-D-glutamate (R02783, EC 6.3.2.9). Catalysed by UDP-N-acetylmuramoylalanine--D-glutamate ligase: murD (SAMEA4530656_0731).
* L-Glutamate <=> D-Glutamate (R00260, EC 5.1.1.3). Catalysed by glutamate racemase: racE (SAMEA4530656_0326).
* D-Phenylalanine => Phenylpyruvate. D-Phenylalanine + H2O + Quinone <=> Phenylpyruvate + Ammonia + Hydroquinone (R01374, EC 1.4.5.1). Catalysed by D-amino-acid dehydrogenase: thiO (SAMEA4530656_2426).
* meso-2,6-Diaminoheptanedioate => L-Lysine. meso-2,6-Diaminoheptanedioate <=> L-Lysine + CO2 (R00451, EC 4.1.1.20). Catalysed by diaminopimelate decarboxylase: lysA (SAMEA4530656_1371).

The pathway described above: D-Amino acid metabolism - Corynebacterium cystitidis
KEGG pathway ccys00470
Class: Metabolism > Metabolism of other amino acids
